Organism: Bartonella grahamii as4aup. Proteins placed by automatic annotation (unreviewed entries).

Member: glucose-6-phosphate isomerase (EC 5.3.1.9). Genes: gpi (Bgr_01370, C6ABF1)
  alpha-D-glucose 6-phosphate = beta-D-fructose 6-phosphate [RHEA:11816]
Member: triose-phosphate isomerase (EC 5.3.1.1). Genes: tpiA (Bgr_06500, C6ACQ3)
  D-glyceraldehyde 3-phosphate = dihydroxyacetone phosphate [RHEA:18585]

Pathway: gluconeogenesis (carbohydrate biosynthesis) in Bartonella grahamii as4aup.
